Valine, leucine and isoleucine biosynthesis - Herpetosiphon aurantiacus
KEGG pathway hau00290
Organism: Herpetosiphon aurantiacus (Prokaryotes > Bacteria > Chloroflexota > Herpetosiphon)
Projected from a reference pathway through KEGG orthologs, so not all of it need apply to this organism.
Class: Metabolism > Amino acid metabolism

## Valine/isoleucine biosynthesis, pyruvate => valine / 2-oxobutanoate => isoleucine (module M00019, complete in this genome)
Step 1: Pyruvate => (S)-2-Acetolactate. (S)-2-Acetolactate + CO2 <=> 2 Pyruvate (R00226, EC 2.2.1.6). Catalysed by acetolactate synthase I/II/III large subunit: Haur_4449; acetolactate synthase I/III small subunit: Haur_4448.
Step 2: (S)-2-Acetolactate <=> 3-Hydroxy-3-methyl-2-oxobutanoic acid (R05071, EC 1.1.1.86). Catalysed by ketol-acid reductoisomerase: Haur_4447.
Step 3: 3-Hydroxy-3-methyl-2-oxobutanoic acid <=> (R)-2,3-Dihydroxy-3-methylbutanoate. (R)-2,3-Dihydroxy-3-methylbutanoate + NADP+ <=> 3-Hydroxy-3-methyl-2-oxobutanoic acid + NADPH + H+ (R04440, EC 1.1.1.86). Catalysed by ketol-acid reductoisomerase: Haur_4447.
- Alternative to steps 2-3: (S)-2-Acetolactate => (R)-2,3-Dihydroxy-3-methylbutanoate. (R)-2,3-Dihydroxy-3-methylbutanoate + NADP+ <=> (S)-2-Acetolactate + NADPH + H+ (R04439, EC 1.1.1.86). Catalysed by ketol-acid reductoisomerase: Haur_4447.
Step 4: (R)-2,3-Dihydroxy-3-methylbutanoate => 3-Methyl-2-oxobutanoic acid. (R)-2,3-Dihydroxy-3-methylbutanoate <=> 3-Methyl-2-oxobutanoic acid + H2O (R04441, EC 4.2.1.9). Catalysed by dihydroxy-acid dehydratase: Haur_4450.
Step 5: 3-Methyl-2-oxobutanoic acid => L-Valine. L-Valine + 2-Oxoglutarate <=> 3-Methyl-2-oxobutanoic acid + L-Glutamate (R01214, EC 2.6.1.42). Catalysed by branched-chain amino acid aminotransferase: Haur_3362, Haur_4443.
Step 6: New starting compound: 2-Oxobutanoate => (S)-2-Aceto-2-hydroxybutanoate. Pyruvate + 2-Oxobutanoate <=> (S)-2-Aceto-2-hydroxybutanoate + CO2 (R08648, EC 2.2.1.6). Catalysed by acetolactate synthase I/II/III large subunit: Haur_4449; acetolactate synthase I/III small subunit: Haur_4448.
Step 7: (S)-2-Aceto-2-hydroxybutanoate <=> (R)-3-Hydroxy-3-methyl-2-oxopentanoate (R05069, EC 1.1.1.86). Catalysed by ketol-acid reductoisomerase: Haur_4447.
Step 8: (R)-3-Hydroxy-3-methyl-2-oxopentanoate <=> (R)-2,3-Dihydroxy-3-methylpentanoate. (R)-2,3-Dihydroxy-3-methylpentanoate + NADP+ <=> (R)-3-Hydroxy-3-methyl-2-oxopentanoate + NADPH + H+ (R05068, EC 1.1.1.86). Catalysed by ketol-acid reductoisomerase: Haur_4447.
Step 9: (R)-2,3-Dihydroxy-3-methylpentanoate => (S)-3-Methyl-2-oxopentanoic acid. (R)-2,3-Dihydroxy-3-methylpentanoate <=> (S)-3-Methyl-2-oxopentanoic acid + H2O (R05070, EC 4.2.1.9). Catalysed by dihydroxy-acid dehydratase: Haur_4450.
Step 10: (S)-3-Methyl-2-oxopentanoic acid => L-Isoleucine. L-Isoleucine + 2-Oxoglutarate <=> (S)-3-Methyl-2-oxopentanoic acid + L-Glutamate (R02199, EC 2.6.1.42). Catalysed by branched-chain amino acid aminotransferase: Haur_3362, Haur_4443.

## Leucine biosynthesis, 2-oxoisovalerate => 2-oxoisocaproate (module M00432, complete in this genome)
Step 1: 3-Methyl-2-oxobutanoic acid + Acetyl-CoA => alpha-Isopropylmalate. alpha-Isopropylmalate + CoA <=> Acetyl-CoA + 3-Methyl-2-oxobutanoic acid + H2O (R01213, EC 2.3.3.13). Catalysed by 2-isopropylmalate synthase: Haur_4444, Haur_4446.
Step 2: alpha-Isopropylmalate <=> (2R,3S)-3-Isopropylmalate. alpha-Isopropylmalate <=> 2-Isopropylmaleate + H2O (R03968, EC 4.2.1.33). Catalysed by 3-isopropylmalate/(R)-2-methylmalate dehydratase large subunit: Haur_4441; 3-isopropylmalate/(R)-2-methylmalate dehydratase small subunit: Haur_4440. Then: (2R,3S)-3-Isopropylmalate <=> 2-Isopropylmaleate + H2O (R04001, EC 4.2.1.33). Catalysed by 3-isopropylmalate/(R)-2-methylmalate dehydratase large subunit: Haur_4441; 3-isopropylmalate/(R)-2-methylmalate dehydratase small subunit: Haur_4440.
Step 3: (2R,3S)-3-Isopropylmalate => 4-Methyl-2-oxopentanoate. (2R,3S)-3-Isopropylmalate + NAD+ <=> (2S)-2-Isopropyl-3-oxosuccinate + NADH + H+ (R04426, EC 1.1.1.85). Catalysed by 3-isopropylmalate dehydrogenase: Haur_4439. Then: 4-Methyl-2-oxopentanoate + CO2 <=> (2S)-2-Isopropyl-3-oxosuccinate (R01652). Non-enzymatic.

## Isoleucine biosynthesis, pyruvate => 2-oxobutanoate (module M00535, partly present)
Step 1: Pyruvate => (R)-2-Methylmalate. Reaction R07399. No gene is listed for this step.
Step 2: (R)-2-Methylmalate => 2-Methylmaleate. (R)-2-Methylmalate <=> 2-Methylmaleate + H2O (R03896, EC 4.2.1.35). Catalysed by 3-isopropylmalate/(R)-2-methylmalate dehydratase large subunit: Haur_4441; 3-isopropylmalate/(R)-2-methylmalate dehydratase small subunit: Haur_4440.
Step 3: 2-Methylmaleate => D-erythro-3-Methylmalate. 2-Methylmaleate + H2O <=> D-erythro-3-Methylmalate (R03898, EC 4.2.1.35). Catalysed by 3-isopropylmalate/(R)-2-methylmalate dehydratase large subunit: Haur_4441; 3-isopropylmalate/(R)-2-methylmalate dehydratase small subunit: Haur_4440.
Step 4: D-erythro-3-Methylmalate => 2-Oxobutanoate. 2-Oxobutanoate + CO2 + NADH + H+ <=> D-erythro-3-Methylmalate + NAD+ (R00994, EC 1.1.1.85). Catalysed by 3-isopropylmalate dehydrogenase: Haur_4439.

## Further reactions
- L-Threonine => 2-Oxobutanoate. L-Threonine <=> 2-Oxobutanoate + Ammonia (R00996, EC 4.3.1.19). Catalysed by threonine dehydratase: Haur_0952.
- L-Leucine <=> 4-Methyl-2-oxopentanoate. L-Leucine + 2-Oxoglutarate <=> 4-Methyl-2-oxopentanoate + L-Glutamate (R01090, EC 2.6.1.42). Catalysed by branched-chain amino acid aminotransferase: Haur_3362, Haur_4443.

## Compounds on the reference map, across all species
Pyruvate; Acetyl-CoA; 2-Oxobutanoate; L-Leucine; 3-Methyl-2-oxobutanoic acid; L-Valine; L-Threonine; 4-Methyl-2-oxopentanoate; L-Isoleucine; (S)-3-Methyl-2-oxopentanoic acid; 2-Methylmaleate; alpha-Isopropylmalate; (R)-2-Methylmalate; 2-Isopropylmaleate; 3-Hydroxy-3-methyl-2-oxobutanoic acid; (2S)-2-Isopropyl-3-oxosuccinate; (R)-2,3-Dihydroxy-3-methylbutanoate; (2R,3S)-3-Isopropylmalate; (S)-2-Aceto-2-hydroxybutanoate; (R)-2,3-Dihydroxy-3-methylpentanoate; (S)-2-Acetolactate; D-erythro-3-Methylmalate; (R)-3-Hydroxy-3-methyl-2-oxopentanoate

## Modules complete in this genome
- Valine/isoleucine biosynthesis, pyruvate => valine / 2-oxobutanoate => isoleucine (M00019)
- Isoleucine biosynthesis, threonine => 2-oxobutanoate => isoleucine (M00570)
- Leucine biosynthesis, 2-oxoisovalerate => 2-oxoisocaproate (M00432)

## Related pathways
- Glycine, serine and threonine metabolism; Valine, leucine and isoleucine degradation; Pyruvate metabolism
